XMP biosynthesis via salvage pathway in Vibrio tetraodonis subsp. pristinus

Class: Purine metabolism. Proteins placed by automatic annotation (unreviewed entries).

Sub-pathway: XMP from xanthine
Step 1 of 1: xanthine phosphoribosyltransferase (EC 2.4.2.22); hypoxanthine phosphoribosyltransferase (EC 2.4.2.8). Genes: tet(34) (GTG28_10440, A0A6L8LU60)
  XMP + diphosphate = xanthine + 5-phospho-alpha-D-ribose 1-diphosphate [RHEA:10800]
  IMP + diphosphate = hypoxanthine + 5-phospho-alpha-D-ribose 1-diphosphate [RHEA:17973]
  GMP + diphosphate = guanine + 5-phospho-alpha-D-ribose 1-diphosphate [RHEA:25424]
